Glycolysis in Cryobacterium ruanii

Class: Carbohydrate degradation. Proteins placed by automatic annotation (unreviewed entries).

Sub-pathway: D-glyceraldehyde 3-phosphate and glycerone phosphate from D-glucose
Step 3 of 4: 6-phosphofructokinase (EC 2.7.1.11). Genes: pfkA (E3T47_14780, A0A4R9AKI4)
  beta-D-fructose 6-phosphate + ATP = beta-D-fructose 1,6-bisphosphate + ADP + H(+) [RHEA:16109]
Step 4 of 4: fructose-bisphosphate aldolase (EC 4.1.2.13). Genes: fbaA (E3T47_02255, A0A4R9ASP3)
  beta-D-fructose 1,6-bisphosphate = D-glyceraldehyde 3-phosphate + dihydroxyacetone phosphate [RHEA:14729]

Sub-pathway: D-glyceraldehyde 3-phosphate from glycerone phosphate
Step 1 of 1: triose-phosphate isomerase (EC 5.3.1.1). Genes: tpiA (E3T47_04645, A0A4R9AQT9)
  D-glyceraldehyde 3-phosphate = dihydroxyacetone phosphate [RHEA:18585]

Sub-pathway: pyruvate from D-glyceraldehyde 3-phosphate
Step 2 of 5: phosphoglycerate kinase (EC 2.7.2.3). Genes: pgk (E3T47_04650, A0A4R9AQ44)
  (2R)-3-phosphoglycerate + ATP = (2R)-3-phospho-glyceroyl phosphate + ADP [RHEA:14801]
Step 3 of 5: phosphoglycerate mutase (2,3-diphosphoglycerate-dependent) (EC 5.4.2.11); phosphoglycerate mutase (2,3-diphosphoglycerate-independent) (EC 5.4.2.12). Genes: gpmA (E3T47_01415, A0A4V3ITY8)
  (2R)-2-phosphoglycerate = (2R)-3-phosphoglycerate [RHEA:15901]
Step 4 of 5: phosphopyruvate hydratase (EC 4.2.1.11). Genes: eno (E3T47_01970, A0A4R9AS82)
  (2R)-2-phosphoglycerate = phosphoenolpyruvate + H2O [RHEA:10164]
Step 5 of 5: pyruvate kinase (EC 2.7.1.40). Genes: pyk (E3T47_04745, A0A4R9AQ55)
  pyruvate + ATP = phosphoenolpyruvate + ADP + H(+) [RHEA:18157]

Not placed at a step:
Other members. Genes: pgi (E3T47_04615, A0A4R9AQ21), E3T47_06650 (A0A4R9AQX0)
